Organism: Leucobacter insecticola. Proteins placed by automatic annotation (unreviewed entries).

Member: pyridoxal 5'-phosphate synthase (glutamine hydrolyzing) (EC 4.3.3.6). Genes: pdxS (G7067_12500, A0A6G8FKZ1)
  aldehydo-D-ribose 5-phosphate + D-glyceraldehyde 3-phosphate + L-glutamine = pyridoxal 5'-phosphate + L-glutamate + phosphate + 3 H2O + H(+) [RHEA:31507]

Pathway: pyridoxal 5'-phosphate biosynthesis (cofactor biosynthesis) in Leucobacter insecticola.
